Cadherin signaling - Komagataella phaffii
KEGG pathway ppa04519
Organism: Komagataella phaffii (Eukaryotes > Fungi > Ascomycetes > Pichiomycetes)
The steps and any description are KEGG's general ones. This genome's genes are matched to them by orthology.

Interactions and regulation (reference wiring, genes placed by orthology):
- Key: -> activation, -| inhibition, => induced expression, =| repressed expression, --- binding, -+- dissociation, ..> indirect effect, -/- lost interaction, ... state change.
- PAS_chr1-4_0419 [MOB1] -| PAS_chr3_0092 [TEAD] (phosphorylation)

Genes:
- PAS_chr2-1_0112: Small rho-like GTPase, essential for establishment and maintenance of cell polarity [K04393]
- PAS_chr1-3_0113: Small rho-like GTPase, essential for establishment and maintenance of cell polarity [K04392]
- PAS_chr3_0150: GTP-binding protein of the rho subfamily of Ras-like proteins, involved in establishment of cell pol [K04513]
- PAS_chr1-4_0368: Protein kinase required for signal transduction during entry into meiosis [K03083; EC 2.7.11.26]
- PAS_chr1-4_0419: Component of the mitotic exit network [K06685]
- PAS_chr3_0092: Transcription factor required for full Ty1 epxression, Ty1-mediated gene activation, and haploid inv [K09448]
- PAS_chr3_0133: GTP-binding protein of the ras superfamily required for bud site selection [K07827]
- PAS_chr4_0680: GTP-binding protein [K07827]
- PAS_chr2-1_0872: hypothetical protein [K04371; EC 2.7.11.24]
- PAS_chr4_0530: Cytosolic aspartate aminotransferase, involved in nitrogen metabolism [K04371; EC 2.7.11.24]
- PAS_chr2-1_0809: hypothetical protein [K06630]
- PAS_chr3_0458: Essential component of the Arp2/3 complex [K17260]
- PAS_chr2-1_0556: Essential component of the Arp2/3 complex [K18584]
- PAS_chr2-2_0328: Subunit of the ARP2/3 complex [K05757]
- PAS_chr3_1121: Subunit of the ARP2/3 complex [K05758]
- PAS_chr3_0238: Subunit of the ARP2/3 complex [K05756]
- PAS_chr1-4_0185: Subunit of the ARP2/3 complex [K05755]
- PAS_chr2-2_0029: Subunit of the ARP2/3 complex [K05754]
- PAS_chr1-1_0153: Serine/threonine protein phosphatase Z, isoform of Ppz2p [K06269; EC 3.1.3.16]
- PAS_chr2-1_0407: Serine/threonine protein phosphatase Z, isoform of Ppz2p [K06269; EC 3.1.3.16]
- PAS_chr2-1_0635: Catalytic subunit of type 1 serine/threonine protein phosphatase [K06269; EC 3.1.3.16]
- PAS_chr1-3_0232: Mitogen-activated protein kinase involved in osmoregulation via three independent osmosensors [K04441; EC 2.7.11.24]
- PAS_chr4_0618: One of two type I myosins [K10356]
